Organism: Jeotgalicoccus saudimassiliensis. Proteins placed by automatic annotation (unreviewed entries).

Sub-pathway: phenylpyruvate from prephenate
Step 1 of 1: prephenate dehydratase (EC 4.2.1.51). Genes: pheA (BN1048_02146, A0A078M874)
  prephenate + H(+) = 3-phenylpyruvate + CO2 + H2O [RHEA:21648]

Pathway: L-phenylalanine biosynthesis (amino-acid biosynthesis) in Jeotgalicoccus saudimassiliensis.
